L-histidine biosynthesis in Baumannia cicadellinicola str. Hc (Homalodisca coagulata)

Class: Amino-acid biosynthesis. Proteins placed by automatic annotation (unreviewed entries).

Sub-pathway: L-histidine from 5-phospho-alpha-D-ribose 1-diphosphate
Step 3 of 9: phosphoribosyl-AMP cyclohydrolase (EC 3.5.4.19); phosphoribosyl-ATP diphosphatase (EC 3.6.1.31). Genes: hisI (BCI_0398, Q1LT73)
  1-(5-phospho-beta-D-ribosyl)-5'-AMP + H2O = 1-(5-phospho-beta-D-ribosyl)-5-[(5-phospho-beta-D-ribosylamino)methylideneamino]imidazole-4-carboxamide [RHEA:20049]
  1-(5-phospho-beta-D-ribosyl)-ATP + H2O = 1-(5-phospho-beta-D-ribosyl)-5'-AMP + diphosphate + H(+) [RHEA:22828]
Step 5 of 9: imidazole glycerol-phosphate synthase (EC 4.3.2.10); glutaminase (EC 3.5.1.2). Genes: hisH (BCI_0401, Q1LT70)
  5-[(5-phospho-1-deoxy-D-ribulos-1-ylimino)methylamino]-1-(5-phospho-beta-D-ribosyl)imidazole-4-carboxamide + L-glutamine = D-erythro-1-(imidazol-4-yl)glycerol 3-phosphate + 5-amino-1-(5-phospho-beta-D-ribosyl)imidazole-4-carboxamide + L-glutamate + H(+) [RHEA:24793]
  L-glutamine + H2O = L-glutamate + NH4(+) [RHEA:15889]
Step 9 of 9: histidinol dehydrogenase (EC 1.1.1.23). Genes: hisD (BCI_0404, Q1LT67)
  L-histidinol + 2 NAD(+) + H2O = L-histidine + 2 NADH + 3 H(+) [RHEA:20641]
